# Styrene degradation - Pseudomonas oryziphila
KEGG pathway pory00643
Organism: Pseudomonas oryziphila (Prokaryotes > Bacteria > other Gammaproteobacteria > Pseudomonas)
The steps and any description are KEGG's general ones. This genome's genes are matched to them by orthology.
Class: Metabolism > Xenobiotics biodegradation and metabolism

Reactions:
  Homogentisate => 4-Maleylacetoacetate. Homogentisate + Oxygen <=> 4-Maleylacetoacetate (R02519, EC 1.13.11.5). Catalysed by homogentisate 1,2-dioxygenase: EJA05_04580.
  4-Maleylacetoacetate <=> 4-Fumarylacetoacetate (R03181, EC 5.2.1.2). Catalysed by maleylacetoacetate isomerase: maiA (EJA05_04590).
  4-Fumarylacetoacetate => Fumarate + Acetoacetate. Acetoacetate + Fumarate <=> 4-Fumarylacetoacetate + H2O (R01364, EC 3.7.1.2). Catalysed by fumarylacetoacetase: fahA (EJA05_04585).
  Acrylic acid => Propenoyl-CoA. Acetyl-CoA + Acrylic acid <=> Acetate + Propenoyl-CoA (R05509, EC 2.8.3.12). Catalysed by glutaconate CoA-transferase, subunit A: EJA05_05315; glutaconate CoA-transferase, subunit B: EJA05_05320.
  Acrylamide => Acrylic acid. Acrylic acid + Ammonia <=> Acrylamide + H2O (R05551, EC 3.5.1.4). Catalysed by amidase: EJA05_18110.
  Phenylacetaldehyde => Phenylacetic acid. Phenylacetaldehyde + NAD+ + H2O <=> Phenylacetic acid + NADH + H+ (R02536, EC 1.2.1.39). Catalysed by phenylacetaldehyde dehydrogenase: EJA05_13100, EJA05_14495.
  2-Phenylacetamide => Phenylacetic acid. 2-Phenylacetamide + H2O <=> Phenylacetic acid + Ammonia (R02540, EC 3.5.1.4). Catalysed by amidase: EJA05_18110.
